MapMan bin: RNA biosynthesis > RNA polymerase II-dependent transcription > transcription co-activation > SAGA complex > DUB histone deubiquitinating module > component UBP22
Species: Populus trichocarpa
Database: MapMan bin assignment (PLAZA 5.0)
Identifier: 15.3.4.3.2.2
Parent bin: RNA biosynthesis > RNA polymerase II-dependent transcription > transcription co-activation > SAGA complex > DUB histone deubiquitinating module

Genes assigned to this bin (3):
- LOC18111076 (ubiquitin C-terminal hydrolase 22)
- LOC7458430 (ubiquitin C-terminal hydrolase 22)
- LOC7468698 (ubiquitin C-terminal hydrolase 22)
